One subsystem of EMBL GEMs Granulicella pectinivorans DSM 21001, a genome-scale metabolic model of Granulicella pectinivorans DSM 21001: 101 reactions and 65 genes.
The model file names no subsystems; reactions are grouped by the subsystem or pathway that their identifiers have in BiGG, VMH, KEGG or MetaCyc, so a group may be only a fragment of its pathway.

1. Adenosine deaminase, EC 3.5.4.4
   Adenosine + H+ + H2O → Inosine + Ammonium  (cytosol)
   Genes: WP_089835786.1 or WP_089837467.1

2. Inosine hydrolase, EC 3.2.2.8
   H2O + Inosine → Hypoxanthine + D-Ribose  (cytosol)
   Genes: WP_089842112.1

3. Hypoxanthine dehydrogenase, EC 1.17.1.4
   H2O + Hypoxanthine + NAD+ → H+ + NADH + Xanthine  (cytosol)
   Genes: WP_089838690.1 or WP_089843159.1

4. Purine-nucleoside phosphorylase (Xanthosine), EC 2.4.2.1
   Phosphate + Xanthosine ⇌ Alpha-D-Ribose 1-phosphate + Xanthine  (cytosol)
   Genes: WP_089838385.1

5. Purine-nucleoside phosphorylase (Adenosine), EC 2.4.2.1
   Adenosine + Phosphate ⇌ Adenine + Alpha-D-Ribose 1-phosphate  (cytosol)
   Genes: WP_089838385.1 or WP_089839756.1

6. Adenine deaminase, EC 3.5.4.2
   Adenine + H+ + H2O → Hypoxanthine + Ammonium  (cytosol)
   Genes: WP_089838199.1 or WP_089842114.1

7. Hypoxanthine phosphoribosyltransferase (Hypoxanthine), EC 2.4.2.8
   Hypoxanthine + 5-Phospho-alpha-D-ribose 1-diphosphate → IMP + Diphosphate  (cytosol)
   Genes: WP_089839957.1

8. Purine-nucleoside phosphorylase (Inosine), EC 2.4.2.15
   Inosine + Phosphate ⇌ Hypoxanthine + Alpha-D-Ribose 1-phosphate  (cytosol)
   Genes: WP_089838385.1

9. Purine-nucleoside phosphorylase (Deoxyinosine), EC 2.4.2.4
   Deoxyinosine + Phosphate ⇌ 2-Deoxy-D-ribose 1-phosphate + Hypoxanthine  (cytosol)
   Genes: WP_089838385.1

10. Deoxyuridine phosphorylase, EC 2.4.2.4
   Deoxyuridine + Phosphate ⇌ 2-Deoxy-D-ribose 1-phosphate + Uracil  (cytosol)
   Genes: WP_089838385.1 or WP_089841627.1

11. Purine-nucleoside phosphorylase (Deoxyadenosine), EC 2.4.2.1
   Deoxyadenosine + Phosphate ⇌ 2-Deoxy-D-ribose 1-phosphate + Adenine  (cytosol)
   Genes: WP_089838385.1

12. Purine-nucleoside phosphorylase (Deoxyguanosine), EC 2.4.2.4
   Deoxyguanosine + Phosphate ⇌ 2-Deoxy-D-ribose 1-phosphate + Guanine  (cytosol)
   Genes: WP_089838385.1

13. Thymidine phosphorylase, EC 2.4.2.4
   Phosphate + Thymidine ⇌ 2-Deoxy-D-ribose 1-phosphate + Thymine  (cytosol)
   Genes: WP_089841627.1

14. Guanine deaminase, EC 3.5.4.3
   Guanine + H+ + H2O → Ammonium + Xanthine  (cytosol)
   Genes: WP_089843118.1

15. Xanthine dehydrogenase, EC 1.17.1.4
   H2O + NAD+ + Xanthine → H+ + NADH + Urate  (cytosol)
   Genes: WP_089838690.1 or WP_089843159.1

16. Guanine phosphoribosyltransferase, EC 2.4.2.8
   Guanine + 5-Phospho-alpha-D-ribose 1-diphosphate → GMP + Diphosphate  (cytosol)
   Genes: WP_089839957.1 or WP_089843724.1

17. Guanylate kinase (GMP:ATP), EC 2.7.4.8
   ATP + GMP ⇌ ADP + GDP  (cytosol)
   Genes: WP_089838924.1

18. Purine-nucleoside phosphorylase (Guanosine), EC 2.4.2.15
   Guanosine + Phosphate ⇌ Guanine + Alpha-D-Ribose 1-phosphate  (cytosol)
   Genes: WP_089838385.1

19. Pyrimidine-nucleoside phosphorylase (uracil), EC 2.4.2.3
   Phosphate + Uridine ⇌ Alpha-D-Ribose 1-phosphate + Uracil  (cytosol)
   Genes: WP_089841627.1

20. Pyrimidine oxygenase
   H+ + NADH + O2 + Uracil → NAD+ + Ureidoacrylate peracid  (cytosol)

21. Peroxyureidoacrylate hydrolase, EC 3.5.1.110
   H2O + Ureidoacrylate peracid → Carbamate + H+ + Peroxyaminoacrylate  (cytosol)
   Genes: WP_089841458.1

22. Carbamate deaminase, EC 4.2.1.104
   Carbamate + 2 H+ → CO2 + Ammonium  (cytosol)
   Genes: none (spontaneous)

23. Peroxyaminoacrylate reductase
   NADH + Peroxyaminoacrylate → 3-Aminoacrylate + H2O + NAD+  (cytosol)
   Genes: WP_089841034.1

24. 3-aminoacrylate hydrolase, EC 3.5.1.-
   3-Aminoacrylate + H+ + H2O → Malonate semialdehyde + Ammonium  (cytosol)
   Genes: WP_089838355.1 or WP_089839014.1

25. Uracil phosphoribosyltransferase, EC 2.4.2.9
   5-Phospho-alpha-D-ribose 1-diphosphate + Uracil → Diphosphate + UMP  (cytosol)
   Genes: WP_089841417.1

26. 5'-nucleotidase (UMP), EC 3.1.3.5
   H2O + UMP → Phosphate + Uridine  (cytosol)
   Genes: WP_089839861.1

27. Uridine kinase  ATPUridine, EC 2.7.1.48
   ATP + Uridine → ADP + H+ + UMP  (cytosol)
   Genes: WP_089838387.1

28. UMP kinase, EC 2.7.4.4
   ATP + UMP ⇌ ADP + UDP  (cytosol)
   Genes: WP_089843065.1 or WP_089843217.1

29. Uridine kinase (GTP:Uridine), EC 2.7.1.48
   GTP + Uridine → GDP + H+ + UMP  (cytosol)
   Genes: WP_089838387.1

30. Adenine phosphoribosyltransferase, EC 2.4.2.8
   Adenine + 5-Phospho-alpha-D-ribose 1-diphosphate → AMP + Diphosphate  (cytosol)
   Genes: WP_089843724.1

31. Adenylate kinase, EC 2.7.4.3
   AMP + ATP ⇌ 2 ADP  (cytosol)
   Genes: WP_089842801.1

32. Adentylate kinase (GTP), EC 2.7.4.4
   AMP + GTP ⇌ ADP + GDP  (cytosol)
   Genes: WP_089842801.1

33. Adenylate cyclase, EC 4.6.1.1
   ATP → CAMP + Diphosphate  (cytosol)

34. 3',5'-cyclic-nucleotide phosphodiesterase, EC 3.1.4.53
   CAMP + H2O → AMP + H+  (cytosol)
   Genes: WP_089836290.1 or WP_089838336.1 or WP_089839429.1 or WP_089842591.1

35. Adenosine kinase, EC 2.7.1.74
   Adenosine + ATP → ADP + AMP + H+  (cytosol)
   Genes: WP_089838195.1 or WP_089842801.1

36. ADPribose diphosphatase, EC 3.6.1.13
   ADPribose + H2O → AMP + 2 H+ + Alpha-D-Ribose 5-phosphate  (cytosol)
   Genes: WP_089838826.1 or WP_089840338.1

37. ATP amine hydrolysis (spontaneous), EC 3.5.4.18
   ATP + H+ + H2O → ITP + Ammonium  (cytosol)
   Genes: none (spontaneous)

38. Adentylate kinase (ITP)
   AMP + ITP ⇌ ADP + IDP  (cytosol)
   Genes: WP_089842801.1

39. Nucleoside triphosphate pyrophosphorylase (itp), EC 3.6.1.8
   H2O + ITP → H+ + IMP + Diphosphate  (cytosol)
   Genes: WP_089841884.1

40. Cytosine deaminase, EC 3.5.4.1
   Cytosine + H+ + H2O → Ammonium + Uracil  (cytosol)
   Genes: WP_089836149.1 or WP_089839480.1

41. Cytidine deaminase, EC 3.5.4.5
   Cytidine + H+ + H2O → Ammonium + Uridine  (cytosol)
   Genes: WP_089838367.1

42. ATP:cytidine 5'-phosphotransferase, EC 2.7.1.48
   ATP + Cytidine → ADP + CMP + H+  (cytosol)
   Genes: WP_089838387.1

43. Cytidine kinase (GTP), EC 2.7.1.48
   Cytidine + GTP → CMP + GDP + H+  (cytosol)
   Genes: WP_089838387.1

44. Cytidylate kinase (CMP), EC 2.7.4.25
   ATP + CMP ⇌ ADP + CDP  (cytosol)
   Genes: WP_089843217.1

45. Nucleoside-diphosphate kinase (ATP:CDP), EC 2.7.4.6
   ATP + CDP ⇌ ADP + CTP  (cytosol)
   Genes: WP_089843803.1

46. Nucleoside triphosphate pyrophosphorylase (ctp), EC 3.6.1.8
   CTP + H2O → CMP + H+ + Diphosphate  (cytosol)
   Genes: WP_089838893.1 or WP_089839669.1 or WP_089844041.1

47. Ribonucleoside triphosphate reductase  CTP, EC 1.17.4.2
   CTP + Reduced thioredoxin → DCTP + H2O + Oxidized thioredoxin  (cytosol)
   Genes: WP_089841635.1

48. DCTP deaminase, EC 3.5.4.13
   DCTP + H+ + H2O → DUTP + Ammonium  (cytosol)
   Genes: WP_089838932.1

49. DUTP diphosphatase, EC 3.6.1.23
   DUTP + H2O → DUMP + H+ + Diphosphate  (cytosol)
   Genes: WP_089835722.1 or WP_089844041.1

50. 5'-nucleotidase (dUMP), EC 3.1.3.89
   DUMP + H2O → Deoxyuridine + Phosphate  (cytosol)
   Genes: WP_089839861.1

51. Deoxyuridine kinase (ATP:Deoxyuridine), EC 2.7.1.21
   ATP + Deoxyuridine → ADP + DUMP + H+  (cytosol)
   Genes: WP_089843812.1

52. Uridylate kinase (dUMP), EC 2.7.4.9
   ATP + DUMP ⇌ ADP + DUDP  (cytosol)
   Genes: WP_089843065.1 or WP_089843217.1

53. Nucleoside-diphosphate kinase (ATP:dUDP), EC 2.7.4.6
   ATP + DUDP ⇌ ADP + DUTP  (cytosol)
   Genes: WP_089843803.1

54. Nucleoside-diphosphate kinase (ATP:dCDP), EC 2.7.4.6
   ATP + DCDP ⇌ ADP + DCTP  (cytosol)
   Genes: WP_089843803.1

55. Nucleoside triphosphate pyrophosphorylase (dctp), EC 3.6.1.65
   DCTP + H2O → DCMP + H+ + Diphosphate  (cytosol)
   Genes: WP_089838893.1 or WP_089839669.1 or WP_089844041.1

56. Cytidylate kinase (dCMP), EC 2.7.4.25
   ATP + DCMP ⇌ ADP + DCDP  (cytosol)
   Genes: WP_089843217.1

57. Pyruvate kinase(4), EC 2.7.1.40
   CDP + H+ + Phosphoenolpyruvate → CTP + Pyruvate  (cytosol)
   Genes: WP_089843230.1

58. Ribonucleoside-diphosphate reductase (CDP), EC 1.17.4.1
   CDP + Reduced thioredoxin → DCDP + H2O + Oxidized thioredoxin  (cytosol)
   Genes: WP_089835526.1 or WP_089843056.1 or (WP_089839950.1 and WP_089839953.1)

59. Deoxyadenosine deaminase, EC 3.5.4.4
   Deoxyadenosine + H+ + H2O → Deoxyinosine + Ammonium  (cytosol)
   Genes: WP_089835786.1 or WP_089837467.1

60. Deoxycytidine deaminase, EC 3.5.4.5
   Deoxycytidine + H+ + H2O → Deoxyuridine + Ammonium  (cytosol)
   Genes: WP_089838367.1

61. Diguanylate cyclase
   2 GTP → 2 Diphosphate + Cyclic diguanosine monophosphate  (cytosol)
   Genes: WP_089836196.1 or WP_089836341.1 or WP_089836785.1 or WP_089836865.1 or WP_089836935.1 or WP_089838027.1 or WP_089839228.1 or WP_089840660.1 or WP_089840898.1 or WP_089840946.1 or WP_089841104.1 or WP_089841760.1 or WP_089843015.1

62. GTP amine hydrolysis (spontaneous)
   GTP + H+ + H2O → Ammonium + XTP  (cytosol)
   Genes: none (spontaneous)

63. Nucleoside triphosphate pyrophosphorylase (xtp), EC 3.6.1.66
   H2O + XTP → H+ + Diphosphate + Xanthosine 5'-phosphate  (cytosol)
   Genes: WP_089841884.1

64. Linear diguanylate phosphodiesterase
   H2O + 5-Phosphoguanylyl(3->5)guanosine → 2 GMP + H+  (cytosol)

65. Nucleoside-diphosphate kinase (ATP:GDP), EC 2.7.4.6
   ATP + GDP ⇌ ADP + GTP  (cytosol)
   Genes: WP_089843803.1

66. Nucleoside-diphosphate kinase (ATP:UDP), EC 2.7.4.6
   ATP + UDP ⇌ ADP + UTP  (cytosol)
   Genes: WP_089843803.1

67. Nucleoside triphosphate pyrophosphorylase (utp), EC 3.6.1.8
   H2O + UTP → H+ + Diphosphate + UMP  (cytosol)
   Genes: WP_089844041.1

68. Ribonucleoside triphosphate reductase  UTP, EC 1.17.4.2
   Reduced thioredoxin + UTP → DUTP + H2O + Oxidized thioredoxin  (cytosol)
   Genes: WP_089841635.1

69. Nicotinate-nucleotide adenylyltransferase, EC 2.7.7.18
   ATP + H+ + Nicotinate D-ribonucleotide ⇌ Deamino-NAD+ + Diphosphate  (cytosol)
   Genes: WP_089836767.1

70. 5'-nucleotidase (XMP), EC 3.1.3.5
   H2O + Xanthosine 5'-phosphate → Phosphate + Xanthosine  (periplasm)
   Genes: WP_089838033.1

71. 5'-nucleotidase (IMP), EC 3.1.3.5
   H2O + IMP → Inosine + Phosphate  (periplasm)
   Genes: WP_089838033.1

72. 5'-nucleotidase (UMP), EC 3.1.3.5
   H2O + UMP → Phosphate + Uridine  (periplasm)
   Genes: WP_089838033.1

73. 5'-nucleotidase (dCMP), EC 3.1.3.89
   DCMP + H2O → Deoxycytidine + Phosphate  (periplasm)
   Genes: WP_089838033.1

74. 5'-nucleotidase (CMP), EC 3.1.3.91
   CMP + H2O → Cytidine + Phosphate  (periplasm)
   Genes: WP_089838033.1

75. 5'-nucleotidase (dTMP), EC 3.1.3.89
   DTMP + H2O → Phosphate + Thymidine  (periplasm)
   Genes: WP_089838033.1

76. 5'-nucleotidase (dAMP), EC 3.1.3.89
   DAMP + H2O → Deoxyadenosine + Phosphate  (periplasm)
   Genes: WP_089838033.1

77. 5'-nucleotidase (AMP), EC 3.1.3.5
   AMP + H2O → Adenosine + Phosphate  (periplasm)
   Genes: WP_089838033.1

78. 5'-nucleotidase (dGMP), EC 3.1.3.89
   DGMP + H2O → Deoxyguanosine + Phosphate  (periplasm)
   Genes: WP_089838033.1

79. 5'-nucleotidase (GMP), EC 3.1.3.5
   GMP + H2O → Guanosine + Phosphate  (periplasm)
   Genes: WP_089838033.1

80. Nucleoside triphosphate pyrophosphorylase (gtp), EC 3.6.1.8
   GTP + H2O → GMP + H+ + Diphosphate  (cytosol)
   Genes: WP_089844041.1

81. Nucleoside triphosphate pyrophosphorylase (atp), EC 3.6.1.8
   ATP + H2O → AMP + H+ + Diphosphate  (cytosol)
   Genes: WP_089844041.1

82. Pyruvate kinase(2), EC 2.7.1.40
   H+ + Phosphoenolpyruvate + UDP → Pyruvate + UTP  (cytosol)
   Genes: WP_089843230.1

83. Pyruvate kinase(3), EC 2.7.1.40
   GDP + H+ + Phosphoenolpyruvate → GTP + Pyruvate  (cytosol)
   Genes: WP_089843230.1

84. Ribonucleoside-diphosphate reductase (ADP), EC 1.17.4.1
   ADP + Reduced thioredoxin → DADP + H2O + Oxidized thioredoxin  (cytosol)
   Genes: WP_089835526.1 or WP_089843056.1 or (WP_089839950.1 and WP_089839953.1)

85. Deoxyadenylate kinase, EC 2.7.4.3
   ATP + DAMP ⇌ ADP + DADP  (cytosol)
   Genes: WP_089842801.1

86. Nucleoside-diphosphate kinase (ATP:dADP), EC 2.7.4.6
   ATP + DADP ⇌ ADP + DATP  (cytosol)
   Genes: WP_089843803.1

87. Nucleoside triphosphate pyrophosphorylase (datp), EC 3.6.1.19
   DATP + H2O → DAMP + H+ + Diphosphate  (cytosol)
   Genes: WP_089838893.1 or WP_089844041.1

88. Ribonucleoside-diphosphate reductase (GDP), EC 1.17.4.1
   GDP + Reduced thioredoxin → DGDP + H2O + Oxidized thioredoxin  (cytosol)
   Genes: WP_089835526.1 or WP_089843056.1 or (WP_089839950.1 and WP_089839953.1)

89. Deoxyguanylate kinase (dGMP:ATP), EC 2.7.4.8
   ATP + DGMP ⇌ ADP + DGDP  (cytosol)
   Genes: WP_089838924.1

90. Nucleoside-diphosphate kinase (ATP:dGDP), EC 2.7.4.6
   ATP + DGDP ⇌ ADP + DGTP  (cytosol)
   Genes: WP_089843803.1

91. Nucleoside triphosphate pyrophosphorylase (dgtp), EC 3.6.1.19
   DGTP + H2O → DGMP + H+ + Diphosphate  (cytosol)
   Genes: WP_089844041.1

92. Nucleoside triphosphate tripolyhydrolase, EC 3.1.5.1
   DGTP + H2O → Deoxyguanosine + Inorganic triphosphate  (cytosol)
   Genes: WP_089839146.1

93. Ribonucleoside-diphosphate reductase (UDP), EC 1.17.4.1
   Reduced thioredoxin + UDP → DUDP + H2O + Oxidized thioredoxin  (cytosol)
   Genes: WP_089835526.1 or WP_089843056.1 or (WP_089839950.1 and WP_089839953.1)

94. Ribonucleoside triphosphate reductase  ATP, EC 1.17.4.2
   ATP + Reduced thioredoxin → DATP + H2O + Oxidized thioredoxin  (cytosol)
   Genes: WP_089841635.1

95. Ribonucleoside triphosphate reductase  GTP, EC 1.17.4.2
   GTP + Reduced thioredoxin → DGTP + H2O + Oxidized thioredoxin  (cytosol)
   Genes: WP_089841635.1

96. Xanthosine hydrolase, EC 3.2.2.1
   H2O + Xanthosine → D-Ribose + Xanthine  (cytosol)
   Genes: WP_089842112.1

97. DTMP kinase, EC 2.7.4.9
   ATP + DTMP ⇌ ADP + DTDP  (cytosol)
   Genes: WP_089840235.1

98. Nucleoside-diphosphate kinase (ATP:dTDP), EC 2.7.4.6
   ATP + DTDP ⇌ ADP + DTTP  (cytosol)
   Genes: WP_089843803.1

99. Nucleoside triphosphate pyrophosphorylase (dttp), EC 3.6.1.19
   DTTP + H2O → DTMP + H+ + Diphosphate  (cytosol)
   Genes: WP_089844041.1

100. 5'-nucleotidase (dTMP), EC 3.1.3.89
   DTMP + H2O → Phosphate + Thymidine  (cytosol)
   Genes: WP_089839861.1

101. Thymidine kinase (ATP:thymidine), EC 2.7.1.21
   ATP + Thymidine → ADP + DTMP + H+  (cytosol)
   Genes: WP_089843812.1

Subsystem: Nucleotide Salvage Pathway